MapMan bin: Vesicle trafficking > post-Golgi trafficking > clathrin coated vesicle (CCV) machinery > AP-2 cargo adaptor complex
Species: Trochodendron aralioides
Database: MapMan bin assignment (PLAZA 5.0)
Identifier: 22.3.1.3
Parent bin: Vesicle trafficking > post-Golgi trafficking > clathrin coated vesicle (CCV) machinery
Child terms with annotated genes: Vesicle trafficking > post-Golgi trafficking > clathrin coated vesicle (CCV) machinery > AP-2 cargo adaptor complex > large subunit alpha (AP2A) (2); Vesicle trafficking > post-Golgi trafficking > clathrin coated vesicle (CCV) machinery > AP-2 cargo adaptor complex > large subunit beta (AP1/2B) (2); Vesicle trafficking > post-Golgi trafficking > clathrin coated vesicle (CCV) machinery > AP-2 cargo adaptor complex > medium subunit mu (AP2M) (1); Vesicle trafficking > post-Golgi trafficking > clathrin coated vesicle (CCV) machinery > AP-2 cargo adaptor complex > small subunit sigma (AP2S) (1)

Vesicle trafficking > post-Golgi trafficking > clathrin coated vesicle (CCV) machinery > AP-2 cargo adaptor complex > large subunit alpha (AP2A) (2):
- TAR636G1238
- TAR633G0080

Vesicle trafficking > post-Golgi trafficking > clathrin coated vesicle (CCV) machinery > AP-2 cargo adaptor complex > large subunit beta (AP1/2B) (2):
TAR381G1011 TAR625G0205

Vesicle trafficking > post-Golgi trafficking > clathrin coated vesicle (CCV) machinery > AP-2 cargo adaptor complex > medium subunit mu (AP2M) (1):
- TAR636G2315

Vesicle trafficking > post-Golgi trafficking > clathrin coated vesicle (CCV) machinery > AP-2 cargo adaptor complex > small subunit sigma (AP2S) (1):
TAR381G1185
